MapMan bin: Protein biosynthesis > ribosome biogenesis > rRNA biosynthesis > rRNA processing factor (IRP1)
Species: Populus trichocarpa
Database: MapMan bin assignment (PLAZA 5.0)
Identifier: 17.1.1.4
Parent bin: Protein biosynthesis > ribosome biogenesis > rRNA biosynthesis

Genes assigned to this bin (4):
- LOC18102367 (uncharacterized LOC18102367)
- LOC7463428 (uncharacterized LOC7463428)
- LOC7471155 (uncharacterized LOC7471155)
- LOC7473243 (uncharacterized LOC7473243)
